Pathway: fentanyl pharmacodynamics pathway
Species: Pan paniscus
Database: Rat Genome Database Pathway Ontology annotations
Description: The pathway of fentonyl-target interaction and of the biochemical or physiological responses to drug. The drug is a synthetic opioid analgesic acting as a strong inhibitor of mu receptors. Genetic variations can cause differences in the response of the organism to the drug.
Identifier: PW:0002036
Parent terms: is a fentanyl drug pathway
Evidence codes: ISO sequence orthology

Genes annotated directly: ISO from SMPDB (30):
GRIN1 DRD1 SLC6A2 KCND2 OPRM1 ADRA1A CHRNA4 ATP1B4 PCSK2 ATP1B3 CACNB1 CHRNB2 POMC FXYD2 SLC6A3 GRIN3A ATP1A1 HTR1A CACNA2D2 ATP1B1 SLC6A4 ATP1B2 ATP1A3 ATP1A4 CACNA1A
KCNIP2 GRIN2A SCN1B ATP1A2 SCN10A
